Organism: Rippkaea orientalis PCC 8801. Proteins placed by automatic annotation (unreviewed entries).

Sub-pathway: N(2)-acetyl-L-ornithine from L-glutamate
Step 1 of 4: amino-acid N-acetyltransferase (EC 2.3.1.1); glutamate N-acetyltransferase (EC 2.3.1.35). Genes: argJ (PCC8801_0969, B7JZV2)
  L-glutamate + acetyl-CoA = N-acetyl-L-glutamate + CoA + H(+) [RHEA:24292]
  N(2)-acetyl-L-ornithine + L-glutamate = N-acetyl-L-glutamate + L-ornithine [RHEA:15349]
Step 2 of 4: acetylglutamate kinase (EC 2.7.2.8). Genes: argB (PCC8801_1131, B7K265)
  N-acetyl-L-glutamate + ATP = N-acetyl-L-glutamyl 5-phosphate + ADP [RHEA:14629]
Step 4 of 4: acetylornithine transaminase (EC 2.6.1.11). Genes: argD (PCC8801_1986, B7JYU7)
  N(2)-acetyl-L-ornithine + 2-oxoglutarate = N-acetyl-L-glutamate 5-semialdehyde + L-glutamate [RHEA:18049]

Sub-pathway: carbamoyl phosphate from bicarbonate
Step 1 of 1: carbamoyl-phosphate synthase (glutamine-hydrolyzing) (EC 6.3.5.5). Genes: carA (PCC8801_0381, B7JU99)
  hydrogencarbonate + L-glutamine + 2 ATP + H2O = carbamoyl phosphate + L-glutamate + 2 ADP + phosphate + 2 H(+) [RHEA:18633]
  L-glutamine + H2O = L-glutamate + NH4(+) [RHEA:15889]
Step 1 of 1: carbamoyl-phosphate synthase (glutamine-hydrolyzing) (EC 6.3.5.5); carbamoyl-phosphate synthase (ammonia) (EC 6.3.4.16). Genes: carB (PCC8801_0628, B7JXF9)
  hydrogencarbonate + L-glutamine + 2 ATP + H2O = carbamoyl phosphate + L-glutamate + 2 ADP + phosphate + 2 H(+) [RHEA:18633]
  hydrogencarbonate + NH4(+) + 2 ATP = carbamoyl phosphate + 2 ADP + phosphate + 2 H(+) [RHEA:18029]

Pathway: L-arginine biosynthesis (amino-acid biosynthesis) in Rippkaea orientalis PCC 8801.
